One subsystem of Path2Models BMID000000140652, a genome-scale metabolic model of Dickeya zeae (strain Ech1591): 27 reactions and 60 genes.
The model assigns no subsystems; reactions are grouped by the KEGG pathway of their KEGG reaction, so a group may be only a fragment of its pathway. Arrows are two-way because the pipeline did not curate directions.

- D-fructofuranose 1,6-bisphosphate(4-) <-> D-glyceraldehyde 3-phosphate + glycerone phosphate in the intracellular. D-fructose-1,6-bisphosphate D-glyceraldehyde-3-phosphate-lyase (glycerone-phosphate-forming) (EC 4.1.2.13), encoded by fbaA [Dd1591_0514] or MetaCyc_GJ85_533_MONOMER. KEGG R01068, R01070.
- H(+) + D-fructofuranose 1,6-bisphosphate(4-) + ADP <-> ATP + beta-D-fructofuranose 6-phosphate(2-) in the intracellular. ATP:D-fructose-6-phosphate 1-phosphotransferase (EC 2.7.1.11), encoded by pfkA [Dd1591_4019] or glpX [Dd1591_0107] or fbp [Dd1591_0499] or MetaCyc_GJ85_4114_MONOMER. KEGG R00756, R04779.
- H2O + D-fructofuranose 1,6-bisphosphate(4-) <-> beta-D-fructofuranose 6-phosphate(2-) + phosphate in the intracellular. D-Fructose-1,6-bisphosphate 1-phosphohydrolase (EC 3.1.3.11), encoded by glpX [Dd1591_0107] or fbp [Dd1591_0499] or pfkA [Dd1591_4019] or MetaCyc_GJ85_107_MONOMER or MetaCyc_GJ85_518_MONOMER. KEGG R00762, R04780.
- 2-oxoglutarate + O-phospho-L-serine <-> 3-phospho-hydroxypyruvate + L-glutamate in the intracellular. 3-Phosphoserine:2-oxoglutarate aminotransferase (EC 2.6.1.52), encoded by DD1591_RS00100 [Dd1591_0020] or serC [Dd1591_2342] or MetaCyc_GJ85_2397_MONOMER. KEGG R04173.
- H(+) + NADH(2-) + 3-phospho-hydroxypyruvate <-> 3-phospho-D-glycerate + NAD(+) in the intracellular. 3-Phospho-D-glycerate:NAD+ 2-oxidoreductase (EC 1.1.1.95), encoded by serA [Dd1591_0520] or DD1591_RS15855 [Dd1591_3184] or MetaCyc_GJ85_539_MONOMER. KEGG R01513.
- 3-phospho-D-glycerate <-> 2-phospho-D-glycerate in the intracellular. 2-Phospho-D-glycerate 2,3-phosphomutase (EC 5.4.2.1, 5.4.2.4), encoded by gpmB [Dd1591_0528] or gpmA [Dd1591_2895] or MetaCyc_GJ85_547_MONOMER. KEGG R01518.
- H2O + phosphoenolpyruvate <-> 2-phospho-D-glycerate in the intracellular. 2-phospho-D-glycerate hydro-lyase (phosphoenolpyruvate-forming) (EC 4.2.1.11), encoded by eno [Dd1591_0818] or MetaCyc_GJ85_837_MONOMER. KEGG R00658.
- H(+) + 2-phospho-D-glycerate + ADP <-> D-glycerate + ATP in the intracellular. ATP:(R)-glycerate 2-phosphotransferase (EC 2.7.1.165, 2.7.1.31), encoded by MetaCyc_GJ85_831_MONOMER. KEGG R08572.
- H(+) + NADH(2-) + oxaloacetate <-> NAD(+) + (S)-malate in the intracellular. (S)-malate:NAD+ oxidoreductase (EC 1.1.1.299, 1.1.1.37, 1.1.1.38), encoded by mdh [Dd1591_3484]. KEGG R00342.
- formate + NAD(+) <-> NADH(2-) + CO(2) in the intracellular. Formate:NAD+ oxidoreductase (EC 1.2.1.2), encoded by fdnG [Dd1591_1427] or fdxH [Dd1591_1428] or fdoI [Dd1591_1429] or fdnI [Dd1591_2660] or fdxH [Dd1591_2661] or fdnG [Dd1591_2662] or fdhF [Dd1591_2721] or MetaCyc_GJ85_1472_MONOMER or MetaCyc_GJ85_1473_MONOMER or MetaCyc_GJ85_1799_MONOMER or MetaCyc_GJ85_2719_MONOMER or MetaCyc_GJ85_2720_MONOMER or MetaCyc_GJ85_2779_MONOMER. KEGG R00519.
- H(+) + oxaloacetate + phosphate <-> CO(2) + H2O + phosphoenolpyruvate in the intracellular. phosphate:oxaloacetate carboxy-lyase (adding phosphate;phosphoenolpyruvate-forming) (EC 4.1.1.31), encoded by ppc [Dd1591_3928] or pckA [Dd1591_0246]. KEGG R00345.
- H(+) + CO(2) + reduced ferredoxin + acetyl-CoA(4-) <-> CoA + oxidized ferredoxin + pyruvate in the intracellular. pyruvate:ferredoxin 2-oxidoreductase (CoA-acetylating) (EC 1.2.7.-, 1.2.7.1), encoded by aceE [Dd1591_0634] or aceF [Dd1591_0635] or lpdA [Dd1591_0636] or pflB [Dd1591_2345] or nifJ [Dd1591_3355] or MetaCyc_GJ85_3427_MONOMER. KEGG R01196.
- H2O + pyruvate + ATP <-> 2 H(+) + AMP + phosphoenolpyruvate + phosphate in the intracellular. ATP:pyruvate,water phosphotransferase (EC 2.7.9.2), encoded by ppsA [Dd1591_1689] or pykF [Dd1591_1702] or pyk [Dd1591_2246] or MetaCyc_GJ85_1740_MONOMER. KEGG R00199.
- formate + NADP(+) <-> CO(2) + NADPH in the intracellular. formate:NADP+ oxidoreductase (EC 1.2.1.2, 1.2.1.43), encoded by fdnG [Dd1591_1427] or fdxH [Dd1591_1428] or fdoI [Dd1591_1429] or fdnI [Dd1591_2660] or fdxH [Dd1591_2661] or fdnG [Dd1591_2662] or fdhF [Dd1591_2721] or MetaCyc_GJ85_1472_MONOMER or MetaCyc_GJ85_1473_MONOMER or MetaCyc_GJ85_2719_MONOMER or MetaCyc_GJ85_2720_MONOMER or MetaCyc_GJ85_2779_MONOMER. KEGG R00134.
- H(+) + NADH(2-) + S-formylglutathionate(1-) <-> S-(hydroxymethyl)glutathione(1-) + NAD(+) in the intracellular. S-(hydroxymethyl)glutathione dehydrogenase (EC 1.-.-.-, 1.1.1.284), encoded by DD1591_RS11990 [Dd1591_2411]. KEGG R06983.
- formaldehyde + glutathione <-> S-(hydroxymethyl)glutathione(1-) in the intracellular. S-(hydroxymethyl)glutathione synthase (EC 4.4.1.22), no gene assigned. KEGG R06982.
- H(+) + NADH(2-) + formaldehyde <-> methanol + NAD(+) in the intracellular. methanol:NAD+ oxidoreductase (EC 1.1.1.244), encoded by DD1591_RS04860 [Dd1591_0973] or katG [Dd1591_2763]. KEGG R00605.
- hydrogen peroxide + formaldehyde <-> methanol + dioxygen in the intracellular. Methanol:oxygen oxidereductase (EC 1.1.3.13), encoded by DD1591_RS04860 [Dd1591_0973] or katG [Dd1591_2763]. KEGG R00608.
- 2 H(+) + 2 ferrocytochrome c + formaldehyde <-> methanol + 2 ferricytochrome c in the intracellular. methanol:ferricytochrome-c oxidoreductase (EC 1.1.2.7), encoded by DD1591_RS04860 [Dd1591_0973] or katG [Dd1591_2763]. KEGG R01146.
- H2O + O-phospho-L-serine <-> L-serine + phosphate in the intracellular. O-phospho-L-serine phosphohydrolase (EC 3.1.3.2, 3.1.3.26, 3.1.3.3, 3.1.3.8), encoded by serB [Dd1591_3588] or MetaCyc_GJ85_3668_MONOMER. KEGG R00582.
- (6R)-5,10-methylenetetrahydrofolate + H2O + glycine <-> L-serine + (6S)-5,6,7,8-tetrahydrofolate in the intracellular. 5,10-Methylenetetrahydrofolate:glycine hydroxymethyltransferase (EC 2.1.2.1), encoded by glyA [Dd1591_1093] or gcvT [Dd1591_3437] or MetaCyc_GJ85_1135_MONOMER. KEGG R00945.
- H2O + glycine + 5,10-methylenetetrahydromethanopterin(3-) <-> L-serine + 5,6,7,8-tetrahydromethanopterin(3-) in the intracellular. 5,10-methylenetetrahydromethanopterin:glycine hydroxymethyltransferase (EC 2.1.2.-, 2.1.2.1), encoded by glyA [Dd1591_1093]. KEGG R09099.
- L-serine + glyoxylate <-> glycine + 3-hydroxypyruvate in the intracellular. L-Serine:glyoxylate aminotransferase (EC 2.6.1.45), encoded by glyA [Dd1591_1093]. KEGG R00588.
- CoA + acetyl phosphate(2-) <-> acetyl-CoA(4-) + phosphate in the intracellular. acetyl-CoA:phosphate acetyltransferase (EC 2.3.1.8), encoded by pta [Dd1591_1384] or MetaCyc_GJ85_1429_MONOMER. KEGG R00230.
- diphosphate(3-) + AMP + acetyl-CoA(4-) <-> CoA + acetate + ATP in the intracellular. Acetate:CoA ligase (AMP-forming) (EC 6.2.1.1), encoded by acs [Dd1591_3375] or MetaCyc_GJ85_3447_MONOMER. KEGG R00235.
- acetyl phosphate(2-) + ADP <-> acetate + ATP in the intracellular. ATP:acetate phosphotransferase (EC 2.7.2.1, 2.7.2.15), encoded by ackA [Dd1591_1385] or MetaCyc_GJ85_1430_MONOMER. KEGG R00315.
- H2O + S-formylglutathionate(1-) <-> H(+) + formate + glutathione in the intracellular. S-Formylglutathione hydrolase (EC 3.1.2.12), encoded by fghA [Dd1591_2412] or MetaCyc_GJ85_2467_MONOMER. KEGG R00527.

Subsystem: Methane metabolism